Pyrimidine metabolism in Listeria rocourtiae FSL F6 920
Subsystem of EMBL GEMs Listeria rocourtiae FSL F6 920, a genome-scale metabolic model of Listeria rocourtiae FSL F6 920. It holds 4 reactions and 3 genes.
The model file names no subsystems; reactions are grouped by the subsystem or pathway that their identifiers have in BiGG, VMH, KEGG or MetaCyc, so a group may be only a fragment of its pathway.

1. DCMP deaminase (DCMPDA), EC 3.5.4.12
   DCMP + H+ + H2O <-> DUMP + Ammonium  (cytosol)
   Genes: WP_036069252.1

2. Pyrimidine-nucleoside phosphorylase (cytosine) (PYNP1), EC 2.4.2.2
   Cytosine + Alpha-D-Ribose 1-phosphate -> Cytidine + Phosphate  (cytosol)
   Genes: WP_036071139.1

3. ITP:cytidine 5'-phosphotransferase (ITCY), EC 2.7.1.48
   Cytidine + ITP -> CMP + H+ + IDP  (cytosol)
   Genes: WP_036069268.1

4. Uridine kinase (ITP:Uridine) (URIK3), EC 2.7.1.48
   ITP + Uridine -> H+ + IDP + UMP  (cytosol)
   Genes: WP_036069268.1

Genes: WP_036069252.1, WP_036069268.1, WP_036071139.1